A KEGG organism pathway
Organism: Pectobacterium cacticida (Prokaryotes > Bacteria > Enterobacteria > Pectobacterium)
Genes are placed on KEGG's reference pathway by orthology. The organism may not use every step.

[Reactions]
- D-Fructose 6-phosphate <=> D-Mannose 6-phosphate. D-Mannose 6-phosphate <=> D-Fructose 6-phosphate (R00772, EC 5.3.1.8). Catalysed by mannose-6-phosphate isomerase: manA (OI450_09515).
- D-Fructose => D-Fructose 6-phosphate. ATP + D-Fructose <=> ADP + D-Fructose 6-phosphate (R00760, EC 2.7.1.4). Catalysed by fructokinase: OI450_02490.
- D-Fructose 6-phosphate => D-Fructose 1,6-bisphosphate. ATP + D-Fructose 6-phosphate <=> ADP + D-Fructose 1,6-bisphosphate (R00756, EC 2.7.1.11). Catalysed by 6-phosphofructokinase 1: pfkA (OI450_17660).
- D-Fructose 1,6-bisphosphate => D-Fructose 6-phosphate. D-Fructose 1,6-bisphosphate + H2O <=> D-Fructose 6-phosphate + Orthophosphate (R00762, EC 3.1.3.11). Catalysed by fructose-1,6-bisphosphatase II: glpX (OI450_17755); fructose-1,6-bisphosphatase I: fbp (OI450_15500).
- D-Fructose 1,6-bisphosphate <=> D-Glyceraldehyde 3-phosphate. D-Fructose 1,6-bisphosphate <=> Glycerone phosphate + D-Glyceraldehyde 3-phosphate (R01068, EC 4.1.2.13). Catalysed by fructose-bisphosphate aldolase, class II: fbaA (OI450_15425).
- D-Glyceraldehyde 3-phosphate <=> Glycerone phosphate (R01015, EC 5.3.1.1). Catalysed by triosephosphate isomerase (TIM): tpiA (OI450_17740).
- D-Fructose 1-phosphate <=> Glycerone phosphate + D-Glyceraldehyde (R02568, EC 4.1.2.13). Catalysed by fructose-bisphosphate aldolase, class II: fbaA.
- D-Fructose 1-phosphate => D-Fructose 1,6-bisphosphate. ATP + D-Fructose 1-phosphate <=> ADP + D-Fructose 1,6-bisphosphate (R13203, EC 2.7.1.56). Catalysed by 1-phosphofructokinase: fruK (OI450_07200).
- D-Fructose => D-Fructose 1-phosphate. Protein N(pi)-phospho-L-histidine + D-Fructose <=> Protein histidine + D-Fructose 1-phosphate (R03232, EC 2.7.1.202). Catalysed by fructose PTS system EIIBC or EIIC component: fruA (OI450_07205).
- D-Mannose => D-Mannose 6-phosphate. Protein N(pi)-phospho-L-histidine + D-Mannose <=> Protein histidine + D-Mannose 6-phosphate (R02630, EC 2.7.1.191). Catalysed by mannose PTS system EIIAB component: manX (OI450_09970); mannose PTS system EIIC component: OI450_09975; mannose PTS system EIID component: OI450_09980.
- 2-(alpha-D-Mannosyl)-3-phosphoglycerate => 2-O-(alpha-D-Mannosyl)-D-glycerate. 2-(alpha-D-Mannosyl)-3-phosphoglycerate + H2O <=> 2-O-(alpha-D-Mannosyl)-D-glycerate + Orthophosphate (R05790, EC 3.1.3.70). Catalysed by mannosyl-3-phosphoglycerate phosphatase: OI450_09450.
- L-Rhamnose <=> L-Rhamnulose (R02437, EC 5.3.1.14). Catalysed by L-rhamnose isomerase: OI450_16325.
- L-Rhamnulose => L-Rhamnulose 1-phosphate. ATP + L-Rhamnulose <=> ADP + L-Rhamnulose 1-phosphate (R03014, EC 2.7.1.5). Catalysed by rhamnulokinase: rhaB (OI450_16320).
- L-Rhamnulose 1-phosphate => (S)-Lactaldehyde + Glycerone phosphate. L-Rhamnulose 1-phosphate <=> Glycerone phosphate + (S)-Lactaldehyde (R02263, EC 4.1.2.19). Catalysed by rhamnulose-1-phosphate aldolase: rhaD (OI450_16330).
- L-Rhamnonate => 2-Dehydro-3-deoxy-L-rhamnonate. L-Rhamnonate <=> 2-Dehydro-3-deoxy-L-rhamnonate + H2O (R03774, EC 4.2.1.90). Catalysed by L-rhamnonate dehydratase: rhmD (OI450_03645).
- 2-Dehydro-3-deoxy-L-rhamnonate => (S)-Lactaldehyde. 2-Dehydro-3-deoxy-L-rhamnonate <=> (S)-Lactaldehyde + Pyruvate (R02261, EC 4.1.2.53). Catalysed by 2-dehydro-3-deoxy-L-rhamnonate aldolase: yfaU (OI450_03635).
- D-Mannitol 1-phosphate <=> D-Fructose 6-phosphate. D-Mannitol 1-phosphate + NAD+ <=> D-Fructose 6-phosphate + NADH + H+ (R00758, EC 1.1.1.17). Catalysed by mannitol-1-phosphate 5-dehydrogenase: OI450_17845.
- D-Mannitol 1-phosphate <=> Mannitol. D-Mannitol 1-phosphate + H2O <=> Mannitol + Orthophosphate (R02167, EC 3.1.3.22). Catalysed by mannitol-1-/sugar-/sorbitol-6-phosphatase: OI450_11885; mannitol-1-/sugar-/sorbitol-6-/2-deoxyglucose-6-phosphatase: hxpB (OI450_10035).
- Mannitol => D-Mannitol 1-phosphate. Protein N(pi)-phospho-L-histidine + Mannitol <=> Protein histidine + D-Mannitol 1-phosphate (R02704, EC 2.7.1.197). Catalysed by mannitol PTS system EIICBA or EIICB component: OI450_17850.

The pathway described above: Fructose and mannose metabolism - Pectobacterium cacticida
KEGG pathway pcac00051
Class: Metabolism > Carbohydrate metabolism
